Pathway: Glycerophospholipid metabolism - Entomospira entomophila
KEGG pathway eet00564
Organism: Entomospira entomophila (Prokaryotes > Bacteria > Spirochaetota > Entomospira)
Projected from a reference pathway through KEGG orthologs, so not all of it need apply to this organism.
Only part of this genome's gene assignments is listed here.
Class: Metabolism > Lipid metabolism

Reactions:
  CDP-diacylglycerol => Phosphatidylglycerophosphate. CDP-diacylglycerol + sn-Glycerol 3-phosphate <=> CMP + Phosphatidylglycerophosphate (R01801, EC 2.7.8.5). Catalysed by CDP-diacylglycerol---glycerol-3-phosphate 3-phosphatidyltransferase: pgsA (PVA45_03665).
